Carbon fixation pathways in prokaryotes - Mycolicibacterium aichiense
KEGG pathway maic00720
Organism: Mycolicibacterium aichiense (Prokaryotes > Bacteria > Actinomycetota > Mycolicibacterium)
Genes are placed on KEGG's reference pathway by orthology. The organism may not use every step.
Class: Metabolism > Energy metabolism

Carbon fixation is an important pathway for autotrophs living in various environments. Plants and cyanobacteria fix CO2 as organic compounds using solar energy mainly by the reductive pentose phosphate cycle (also called Calvin cycle, Calvin-Benson cycle, or Calvin-Benson-Bassham cycle). There are, at least, five additional carbon fixation pathways known to exist in autotrophic bacteria and archaea, which differ in reducing compounds, energy source, and oxygen sensitivity of enzymes. (i) The reductive citric acid cycle (Arnon-Buchanan cycle) is found in microaerophiles and anaerobes, such as green sulfur bacteria. In one complete turn of this cycle, four molecules of CO2 are fixed by the enzymes that are sensitive to oxygen, resulting in the production of one molecule of oxaloacetate, which is itself an intermediate of the cycle. (ii) The reductive acetyl-CoA pathway (Wood-Ljungdahl pathway) is found in strictly anaerobic bacteria and archaea (Proteobacteria, Planctomycetes, Spirochaetes, and Euryarchaeota), some of which are methane-forming. A bifunctional enzyme, carbon monoxide dehydrogenase/acetyl-CoA synthase, catalyzes the reactions from CO2 to CO and from CO2 to a methyl group, and then to generate acetyl-CoA. (iii) The 3-hydroxypropionate bicycle is found in some green non-sulphur bacteria of the family Chloroflexaceae. In one complete turn of this bicycle, three molecules of bicarbonate are converted into one molecule of pyruvate. In addition, this bicycle provides the secondary benefit of useful intermediates for biosynthesis: acetyl-CoA, glyoxylate, and succinyl-CoA. (iv) The hydroxypropionate-hydroxybutyrate cycle is found in aerobic Crenarchaeota, Acidianus, Metallosphaera, and Sulfolobales. Some of the intermediates and the carboxylation reactions are the same as in the 3-hydroxypropionate bicycle. One complete turn of this cycle generates two molecules of acetyl-CoA, one of which is reutilized in the the cycle and the other is removed for cell material biosynthesis. (v) The dicarboxylate-hydroxybutyrate cycle was named after its intermediates: succinate (a kind of dicarboxylate) and hydroxybutyrate. This cycle has been found only in Ignicoccus hospitals, a strictly anaerobic hyperthermophilic archaea. Recent genome study suggests that this cycle may exist in Desulfurococcales (to which Ignicoccus belongs) and Thermoproteales (a taxon close to the origin of archaea). The first half of the cycle, from acetyl-CoA to succinate-CoA, corresponds to the reductive citric acid cycle and the latter half of the cycle, from succinate-CoA to two molecules of acetyl-CoA, corresponds to the hydroxypropionate-hydroxybutyrate cycle.

## Phosphate acetyltransferase-acetate kinase pathway, acetyl-CoA => acetate (module M00579, complete in this genome)
1. Acetyl-CoA <=> Acetyl phosphate. Acetyl-CoA + Orthophosphate <=> CoA + Acetyl phosphate (R00230, EC 2.3.1.8). Catalysed by phosphate acetyltransferase: pta (MAIC_50180).
2. Acetyl phosphate <=> Acetate. ATP + Acetate <=> ADP + Acetyl phosphate (R00315, EC 2.7.2.1). Catalysed by acetate kinase: ackA (MAIC_50170).

## Reductive citrate cycle (Arnon-Buchanan cycle) (module M00173, partly present)
1. Acetyl-CoA => Pyruvate. 2 Reduced ferredoxin + Acetyl-CoA + CO2 + 2 H+ <=> 2 Oxidized ferredoxin + Pyruvate + CoA (R01196, EC 1.2.7.11). Catalysed by 2-oxoglutarate/2-oxoacid ferredoxin oxidoreductase subunit alpha: MAIC_36090; 2-oxoglutarate/2-oxoacid ferredoxin oxidoreductase subunit beta: korB (MAIC_36080).
2. Pyruvate => Phosphoenolpyruvate. ATP + Pyruvate + H2O <=> AMP + Phosphoenolpyruvate + Orthophosphate (R00199, EC 2.7.9.2). Catalysed by pyruvate, water dikinase: MAIC_16220.
3. Phosphoenolpyruvate => Oxaloacetate. Orthophosphate + Oxaloacetate <=> H2O + Phosphoenolpyruvate + CO2 (R00345, EC 4.1.1.31). Catalysed by phosphoenolpyruvate carboxylase: ppc (MAIC_24000).
- Alternative to steps 2-3: Pyruvate => Oxaloacetate. ATP + Pyruvate + HCO3- <=> ADP + Orthophosphate + Oxaloacetate (R00344, EC 6.4.1.1). Catalysed by pyruvate carboxylase: pyc (MAIC_18240).
4. Oxaloacetate => (S)-Malate. Reaction R00342. No gene is listed for this step.
5. (S)-Malate <=> Fumarate. (S)-Malate <=> Fumarate + H2O (R01082, EC 4.2.1.2). Catalysed by fumarate hydratase, class II: fumC (MAIC_43940).
6. Fumarate <=> Succinate. Quinone + Succinate <=> Hydroquinone + Fumarate (R02164, EC 1.3.5.1). Catalysed by succinate dehydrogenase flavoprotein subunit: sdhA_1 (MAIC_12300), sdhA_2 (MAIC_52870); succinate dehydrogenase iron-sulfur subunit: sdhB (MAIC_12290), MAIC_52880; succinate dehydrogenase cytochrome b subunit: MAIC_12320; succinate dehydrogenase membrane anchor subunit: sdhD (MAIC_12310).
7. Succinate => Succinyl-CoA. ATP + Succinate + CoA <=> ADP + Orthophosphate + Succinyl-CoA (R00405, EC 6.2.1.5). Catalysed by succinyl-CoA synthetase alpha subunit: sucD (MAIC_09440); succinyl-CoA synthetase beta subunit: sucC (MAIC_09430).
8. Succinyl-CoA => 2-Oxoglutarate. 2 Reduced ferredoxin + Succinyl-CoA + CO2 + 2 H+ <=> 2 Oxidized ferredoxin + 2-Oxoglutarate + CoA (R01197, EC 1.2.7.11, 1.2.7.3). Catalysed by 2-oxoglutarate/2-oxoacid ferredoxin oxidoreductase subunit alpha: MAIC_36090; 2-oxoglutarate/2-oxoacid ferredoxin oxidoreductase subunit beta: korB.
9. 2-Oxoglutarate => Isocitrate. Isocitrate + NADP+ <=> 2-Oxoglutarate + CO2 + NADPH + H+ (R00267, EC 1.1.1.42). Catalysed by isocitrate dehydrogenase: MAIC_11910.
10. Isocitrate => cis-Aconitate. Isocitrate <=> cis-Aconitate + H2O (R01900, EC 4.2.1.3). Catalysed by aconitate hydratase: acnA (MAIC_24320).
11. cis-Aconitate => Citrate. Citrate <=> cis-Aconitate + H2O (R01325, EC 4.2.1.3). Catalysed by aconitate hydratase: acnA.
12. Citrate => (3S)-Citryl-CoA. Reaction R01322. No gene is listed for this step.
13. (3S)-Citryl-CoA => Oxaloacetate + Acetyl-CoA. Reaction R00354. No gene is listed for this step.

## Further reactions
- Acetyl-CoA => Malonyl-CoA. ATP + Acetyl-CoA + HCO3- <=> ADP + Orthophosphate + Malonyl-CoA (R00742, EC 6.4.1.2). Catalysed by acetyl-CoA carboxylase biotin carboxyl carrier protein: MAIC_13540.
- (S)-Methylmalonyl-CoA => (R)-Methylmalonyl-CoA. (R)-Methylmalonyl-CoA <=> (S)-Methylmalonyl-CoA (R02765, EC 5.1.99.1). Catalysed by methylmalonyl-CoA/ethylmalonyl-CoA epimerase: mce (MAIC_39220).
- (R)-Methylmalonyl-CoA <=> Succinyl-CoA (R00833, EC 5.4.99.2). Catalysed by methylmalonyl-CoA mutase: mutA (MAIC_24510), MAIC_24520; methylmalonyl-CoA mutase, N-terminal domain: MAIC_38780; methylmalonyl-CoA mutase, C-terminal domain: MAIC_38770.
- 2-Methylfumaryl-CoA <=> 3-Methylfumaryl-CoA (R09283, EC 5.4.1.3). Catalysed by 2-methylfumaryl-CoA isomerase: MAIC_55280.
- Acetoacetyl-CoA => Acetyl-CoA. 2 Acetyl-CoA <=> CoA + Acetoacetyl-CoA (R00238, EC 2.3.1.9). Catalysed by acetyl-CoA C-acetyltransferase: fadA6 (MAIC_05330), MAIC_05620, MAIC_05900, MAIC_07450, MAIC_07690, fadA (MAIC_08090), MAIC_09010, MAIC_09450, MAIC_12250, MAIC_29250, MAIC_38130, MAIC_38300, MAIC_39200, MAIC_41130, MAIC_44220, MAIC_52990.
- 10-Formyltetrahydrofolate => 5,10-Methenyltetrahydrofolate. 5,10-Methenyltetrahydrofolate + H2O <=> 10-Formyltetrahydrofolate + H+ (R01655, EC 3.5.4.9). Catalysed by methylenetetrahydrofolate dehydrogenase (NADP+) / methenyltetrahydrofolate cyclohydrolase: folD (MAIC_11820).
- 5,10-Methenyltetrahydrofolate => 5,10-Methylenetetrahydrofolate. 5,10-Methylenetetrahydrofolate + NADP+ <=> 5,10-Methenyltetrahydrofolate + NADPH (R01220, EC 1.5.1.5). Catalysed by methylenetetrahydrofolate dehydrogenase (NADP+) / methenyltetrahydrofolate cyclohydrolase: folD.
- Acetate => Acetyl-CoA. ATP + Acetate + CoA <=> AMP + Diphosphate + Acetyl-CoA (R00235, EC 6.2.1.1). Catalysed by acetyl-CoA synthetase: MAIC_04190, acsA (MAIC_51130).

## Modules complete in this genome
- Phosphate acetyltransferase-acetate kinase pathway, acetyl-CoA => acetate (M00579)
